Organism: Gallus gallus

Receptors in cell-cell communication lists:
ALCAM (CD166 antigen): listed by ConnectomeDB2025; inferred from the human pair; PMID 27151304
BLEC1: listed by ConnectomeDB2025; inferred from the human pair; PMID 26296369
BSG (Basigin): listed by ConnectomeDB2025; inferred from the human pair; PMID 27388991
CD14: listed by ConnectomeDB2025; inferred from the human pair; PMID 27228163
CD36: listed by ConnectomeDB2025; inferred from the human pair; PMID 27734162, 11141076
LY96: listed by ConnectomeDB2025; inferred from the human pair; PMID 17767165
MCAM: listed by ConnectomeDB2025; inferred from the human pair; PMID 27151304
NPTN: listed by ConnectomeDB2025; inferred from the human pair; PMID 27388991
TLR2: listed by ConnectomeDB2025; inferred from the human pair; PMID 26329314
TLR4: listed by ConnectomeDB2025; inferred from the human pair; PMID 17767165, 26329314, 28137827, 23611140

Ligand: S100A12